Organism: Homo sapiens
Evidence: text mining, prediction, high-throughput screens or automatic expansion of pathway diagrams; not curated as such by hand

Text-mined or predicted regulation:
1. NR1I2 (Nuclear receptor subfamily 1 group I member 2) regulates transcription of [this gene product] [HTRIdb, DoRothEA confidence D; PMID 19129222]
2. Transcription factors without a cited paper, each regulates transcription of [this gene product]: CEBPA, CTCF, E2F1, EGR1, ESR1, FOXA1, GATA3, MITF, STAT1 [PAZAR, DoRothEA confidence D]; TFAP2C [ARACNe-GTEx, PAZAR, DoRothEA confidence D]

Target: TINCR
Identifier: A0A2R8Y7D0
Protein name: Ubiquitin domain-containing protein TINCR